DNA replication - Fodinisporobacter ferrooxydans
KEGG pathway ffe03030
Organism: Fodinisporobacter ferrooxydans (Prokaryotes > Bacteria > Bacilli > Fodinisporobacter)
Genes are placed on KEGG's reference pathway by orthology. The organism may not use every step.
Only part of this genome's gene assignments is listed here.
Class: Genetic Information Processing > Replication and repair

A complex network of interacting proteins and enzymes is required for DNA replication. Generally, DNA replication follows a multistep enzymatic pathway. At the DNA replication fork, a DNA helicase (DnaB or MCM complex) precedes the DNA synthetic machinery and unwinds the duplex parental DNA in cooperation with the SSB or RPA. On the leading strand, replication occurs continuously in a 5 to 3 direction, whereas on the lagging strand, DNA replication occurs discontinuously by synthesis and joining of short Okazaki fragments. In prokaryotes, the leading strand replication apparatus consists of a DNA polymerase (pol III core), a sliding clamp (beta), and a clamp loader (gamma delta complex). The DNA primase (DnaG) is needed to form RNA primers. Normally, during replication of the lagging-strand DNA template, an RNA primer is removed either by an RNase H or by the 5 to 3 exonuclease activity of DNA pol I, and the DNA ligase joins the Okazaki fragments. In eukaryotes, three DNA polymerases (alpha, delta, and epsilon) have been identified. DNA primase forms a permanent complex with DNA polymerase alpha. PCNA and RFC function as a clamp and a clamp loader. FEN 1 and RNase H1 remove the RNA from the Okazaki fragments and DNA ligase I joins the DNA.

## Genes
  ligA (LSG31_08815): DNA ligase (NAD+) [K01972; EC 6.5.1.2]
  dnaB (LSG31_05595): replicative DNA helicase [K02314; EC 5.6.2.3]
  dnaG (LSG31_13435): DNA primase [K02316; EC 2.7.7.101]
  polA (LSG31_11160): DNA polymerase I [K02335; EC 2.7.7.7]
  dnaN (LSG31_05780): DNA polymerase III subunit beta [K02338; EC 2.7.7.7]
  holA (LSG31_13275): DNA polymerase III subunit delta [K02340; EC 2.7.7.7]
  holB (LSG31_05995): DNA polymerase III subunit delta' [K02341; EC 2.7.7.7]
  LSG31_05880: 3'-5' exoribonuclease [K02342; EC 2.7.7.7]
  dnaX (LSG31_05925): DNA polymerase III subunit gamma/tau [K02343; EC 2.7.7.7]
  ssb (LSG31_05665): single-strand DNA-binding protein [K03111]
  ssb (LSG31_09370): single-strand DNA-binding protein [K03111]
  rnhA (LSG31_00845): ribonuclease HI [K03469; EC 3.1.26.4]
